Organism: Gibbsiella quercinecans FRB97, genome GCF_002291425.1 (Gammaproteobacteria); 13 of 18 orthologous groups of one pathway present.

- Glk, Glucokinase (COG0837; EC 2.7.1.2): AWC35_RS19705 (WP_095849107.1, 321 aa)
- Pgi, Glucose-6-phosphate isomerase (COG0166; EC 5.3.1.9): AWC35_RS13895 (WP_095846852.1, 548 aa)
- PfkA, 6-phosphofructokinase, ATP- or PPi-dependent (COG0205; EC 2.7.1.11;EC 2.7.1.90): AWC35_RS09835 (WP_095846166.1, 326 aa), AWC35_RS12475 (WP_095846620.1, 320 aa)
- RbsK, 6-phosphofructokinase, ribokinase family (COG0524; EC 2.7.1.11): AWC35_RS00920 (WP_095844613.1, 323 aa), AWC35_RS02500 (WP_095844888.1, 316 aa), AWC35_RS03025 (WP_095844976.1, 287 aa), AWC35_RS03360 (WP_095845031.1, 289 aa), AWC35_RS06385 (WP_095845563.1, 434 aa), AWC35_RS07555 (WP_095845771.1, 281 aa), AWC35_RS07685 (WP_230469462.1, 301 aa), AWC35_RS09910 (WP_095846180.1, 320 aa), AWC35_RS11605 (WP_095849005.1, 320 aa), AWC35_RS11900 (WP_095846527.1, 308 aa), AWC35_RS12770 (WP_095846663.1, 310 aa), AWC35_RS12865 (WP_095849020.1, 403 aa), AWC35_RS14655 (WP_095846992.1, 331 aa), AWC35_RS15925 (WP_095847214.1, 315 aa), AWC35_RS19810 (WP_095847890.1, 641 aa), AWC35_RS24700 (WP_095848731.1, 270 aa)
- Fba, Fructose bisphosphate aldolase, class II (COG0191; EC 4.1.2.13): AWC35_RS01935 (WP_095844786.1, 294 aa), AWC35_RS14930 (WP_095847041.1, 286 aa), AWC35_RS14935 (WP_095847042.1, 283 aa), AWC35_RS15075 (WP_095847068.1, 286 aa), AWC35_RS16605 (WP_095847331.1, 359 aa), AWC35_RS24450 (WP_095848692.1, 286 aa)
- FbaB, Fructose bisphosphate aldolase, class IA (COG1830; EC 4.1.2.13): AWC35_RS18840 (WP_095847728.1, 349 aa), AWC35_RS21295 (WP_095848150.1, 269 aa)
- TpiA, Triosephosphate isomerase (COG0149; EC 5.3.1.1): AWC35_RS12485 (WP_095846622.1, 255 aa), AWC35_RS19235 (WP_095847798.1, 264 aa)
- GapA, Glyceraldehyde-3-phosphate dehydrogenase (COG0057; EC 1.2.1.12): AWC35_RS00150 (WP_095844481.1, 331 aa), AWC35_RS16595 (WP_095847329.1, 338 aa)
- Pgk, 3-phosphoglycerate kinase (COG0126; EC 2.7.2.3): AWC35_RS16600 (WP_095847330.1, 387 aa)
- GpmA, Phosphoglycerate mutase, BPG-dependent (COG0588; EC 5.4.2.11): AWC35_RS05455 (WP_095845408.1, 250 aa)
- GpmI, Phosphoglycerate mutase, BPG-independent (COG0696; EC 5.4.2.12): AWC35_RS12415 (WP_095846609.1, 514 aa)
- Eno, Enolase (COG0148; EC 4.2.1.11): AWC35_RS08640 (WP_095845955.1, 432 aa)
- PykF, Pyruvate kinase (COG0469; EC 2.7.1.40): AWC35_RS00455 (WP_095844529.1, 480 aa), AWC35_RS23815 (WP_095848580.1, 470 aa)
Not found in this genome: Hxk (COG5026), OxdD (COG2140), Pfk2 (COG4809), Fba1 (COG3588), ApgM (COG3635)

Pathway or system: Glycolysis.
